A KEGG organism pathway
Organism: Flavobacterium columnare (Prokaryotes > Bacteria > Bacteroidota > Flavobacterium)
Genes are placed on KEGG's reference pathway by orthology. The organism may not use every step.

[Genes]
  FCOL_08320: transcription-repair coupling factor [K03723; EC 5.6.2.4]
  FCOL_00925: excinuclease ABC subunit A [K03701]
  FCOL_05785: excinuclease ABC subunit A [K03701]
  FCOL_05625: excinuclease ABC subunit B [K03702]
  uvrC (FCOL_09080): excinuclease ABC subunit C [K03703]
  FCOL_06025: ATP-dependent DNA helicase UvrD [K03657; EC 5.6.2.4]
  FCOL_03225: DNA polymerase I [K02335; EC 2.7.7.7]
  FCOL_01335: DNA ligase [K01972; EC 6.5.1.2]

Name of this pathway: Nucleotide excision repair - Flavobacterium columnare
KEGG pathway fco03420
Class: Genetic Information Processing > Replication and repair
